NAD Metabolism in Rhizobium gallicum bv gallicum R602
Subsystem of EMBL GEMs Rhizobium gallicum bv gallicum R602, a genome-scale metabolic model of Rhizobium gallicum bv gallicum R602. It holds 3 reactions and 2 genes.
The model file names no subsystems; reactions are grouped by the subsystem or pathway that their identifiers have in BiGG, VMH, KEGG or MetaCyc, so a group may be only a fragment of its pathway.

1. Nicotinate-mononucleotide adenylyltransferase (NADS2), EC 6.3.5.1
   ATP + Deamino-NAD+ + L-Glutamine + H2O => AMP + L-Glutamate + H+ + Nicotinamide adenine dinucleotide + Diphosphate  (cytosol)
   Genes: WP_039846783.1

2. Nicotinamide ribonucleotide phosphohydrolase (NMNHYD), EC 3.1.3.5
   H2O + NMN => Phosphate + N Ribosylnicotinamide C11H15N2O5  (cytosol)

3. Purine nucleoside phosphorylase (PNP), EC 2.4.2.1
   Phosphate + N Ribosylnicotinamide C11H15N2O5 <=> H+ + Nicotinamide + Alpha-D-Ribose 1-phosphate  (cytosol)
   Genes: WP_039843558.1